Organism: Oropetium thomaeum
Source: MapMan bin assignment (PLAZA 5.0)

Symbiosis signalling pathway (22):
Ot_Chr4_g00774, Ot_Chr4_g25866, Ot_Chr2_g05955, Ot_Chr7_g16621, Ot_Chr1_g14303, Ot_Chr3_g17794, Ot_Chr4_g00574, Ot_Chr2_g06629, Ot_Chr4_g08482, Ot_Chr4_g00167, Ot_Chr1_g18464, Ot_Chr10_g16931, Ot_Chr7_g04800, Ot_Chr3_g17762, Ot_Chr7_g16815, Ot_Chr6_g11992, Ot_Chr2_g06469, Ot_Chr4_g22641, Ot_Chr5_g03381, Ot_Chr4_g26520, Ot_Chr3_gn34255, Ot_Chr10_g18115

Arbuscule branching (3):
Ot_Chr10_g24965, Ot_Chr3_g13118, Ot_Chr5_g03677

Lipid biosynthesis (3):
Ot_Chr1_gn30685 Ot_Chr4_g07483 Ot_Chr3_g26748

Solute transport (3):
Ot_Chr3_g11726, Ot_Chr3_gn34489, Ot_Chr9_g13862

MapMan bin: External stimuli response > symbiont
Identifier: 26.10
Parent bin: External stimuli response
Child terms with annotated genes: External stimuli response > symbiont > symbiosis signalling pathway (22); External stimuli response > symbiont > arbuscule branching (3); External stimuli response > symbiont > lipid biosynthesis (3); External stimuli response > symbiont > solute transport (3)
